A KEGG organism pathway
Organism: Candidatus Formimonas warabiya (Prokaryotes > Bacteria > Clostridia > Formimonas)
Genes are placed on KEGG's reference pathway by orthology. The organism may not use every step.

Reaction sequence 1 (genes listed for only part of it):
1) L-Histidine => Urocanate. L-Histidine <=> Urocanate + Ammonia (R01168, EC 4.3.1.3). Catalysed by histidine ammonia-lyase: DCMF_10685.
2) Urocanate => 4-Imidazolone-5-propanoate. 4-Imidazolone-5-propanoate <=> Urocanate + H2O (R02914, EC 4.2.1.49). Catalysed by urocanate hydratase: DCMF_10665.
3) 4-Imidazolone-5-propanoate => N-Formimino-L-glutamate. 4-Imidazolone-5-propanoate + H2O <=> N-Formimino-L-glutamate (R02288, EC 3.5.2.7). Catalysed by imidazolonepropionase: DCMF_10680.
4) N-Formimino-L-glutamate => N-Formyl-L-glutamate. Reaction R02286. No gene is listed for this step.
5) N-Formyl-L-glutamate => L-Glutamate. Reaction R00525. No gene is listed for this step.
  Alternative to steps 4-5: N-Formimino-L-glutamate <=> L-Glutamate. 5-Formiminotetrahydrofolate + L-Glutamate <=> Tetrahydrofolate + N-Formimino-L-glutamate (R02287, EC 2.1.2.5). Catalysed by glutamate formiminotransferase / 5-formyltetrahydrofolate cyclo-ligase: DCMF_10675.

Reaction sequence 2 (genes listed for only part of it):
1) 5-Phospho-alpha-D-ribose 1-diphosphate <=> 1-(5-Phospho-D-ribosyl)-ATP. 1-(5-Phospho-D-ribosyl)-ATP + Diphosphate <=> ATP + 5-Phospho-alpha-D-ribose 1-diphosphate (R01071, EC 2.4.2.17). Catalysed by ATP phosphoribosyltransferase: DCMF_00090.
2) 1-(5-Phospho-D-ribosyl)-ATP => Phosphoribosyl-AMP. 1-(5-Phospho-D-ribosyl)-ATP + H2O <=> Phosphoribosyl-AMP + Diphosphate (R04035, EC 3.6.1.31). Catalysed by phosphoribosyl-ATP pyrophosphohydrolase: DCMF_00115.
3) Phosphoribosyl-AMP => 5-(5-Phospho-D-ribosylaminoformimino)-1-(5-phosphoribosyl)-imidazole-4-carboxamide. Reaction R04037. No gene is listed for this step.
4) 5-(5-Phospho-D-ribosylaminoformimino)-1-(5-phosphoribosyl)-imidazole-4-carboxamide <=> N-(5'-Phospho-D-1'-ribulosylformimino)-5-amino-1-(5''-phospho-D-ribosyl)-4-imidazolecarboxamide (R04640, EC 5.3.1.16). Catalysed by phosphoribosylformimino-5-aminoimidazole carboxamide ribotide isomerase: DCMF_00105, DCMF_03950.
5) N-(5'-Phospho-D-1'-ribulosylformimino)-5-amino-1-(5''-phospho-D-ribosyl)-4-imidazolecarboxamide => D-erythro-1-(Imidazol-4-yl)glycerol 3-phosphate. N-(5'-Phospho-D-1'-ribulosylformimino)-5-amino-1-(5''-phospho-D-ribosyl)-4-imidazolecarboxamide + L-Glutamine <=> D-erythro-1-(Imidazol-4-yl)glycerol 3-phosphate + 1-(5'-Phosphoribosyl)-5-amino-4-imidazolecarboxamide + L-Glutamate (R04558, EC 4.3.2.10). Catalysed by imidazole glycerol-phosphate synthase subunit HisH: DCMF_00100.
6) D-erythro-1-(Imidazol-4-yl)glycerol 3-phosphate => 3-(Imidazol-4-yl)-2-oxopropyl phosphate. D-erythro-1-(Imidazol-4-yl)glycerol 3-phosphate <=> 3-(Imidazol-4-yl)-2-oxopropyl phosphate + H2O (R03457, EC 4.2.1.19). Catalysed by imidazoleglycerol-phosphate dehydratase: hisB (DCMF_00095), DCMF_09375, DCMF_09385, DCMF_26020.
7) 3-(Imidazol-4-yl)-2-oxopropyl phosphate <=> L-Histidinol phosphate. L-Histidinol phosphate + 2-Oxoglutarate <=> 3-(Imidazol-4-yl)-2-oxopropyl phosphate + L-Glutamate (R03243, EC 2.6.1.9). Catalysed by histidinol-phosphate aminotransferase: DCMF_00295, DCMF_24495, DCMF_26330, DCMF_26440, DCMF_26640.
8) L-Histidinol phosphate => L-Histidinol. L-Histidinol phosphate + H2O <=> L-Histidinol + Orthophosphate (R03013, EC 3.1.3.15). Catalysed by histidinol-phosphatase (PHP family): DCMF_02790, DCMF_05290, DCMF_10025, DCMF_10770.
9) L-Histidinol => L-Histidinal. L-Histidinol + NAD+ <=> L-Histidinal + NADH + H+ (R03012, EC 1.1.1.23). Catalysed by histidinol dehydrogenase: DCMF_09380.
10) L-Histidinal => L-Histidine. L-Histidinal + H2O + NAD+ <=> L-Histidine + NADH + H+ (R01163, EC 1.1.1.23). Catalysed by histidinol dehydrogenase: DCMF_09380.

Further reactions:
  L-Glutamate + L-Cysteine => gamma-L-Glutamyl-L-cysteine. ATP + L-Glutamate + L-Cysteine <=> ADP + Orthophosphate + gamma-L-Glutamyl-L-cysteine (R00894, EC 6.3.2.2). Catalysed by glutamate---cysteine ligase: DCMF_00990.
  Imidazole-4-acetaldehyde => Imidazole-4-acetate. Imidazole-4-acetaldehyde + NAD+ + H2O <=> Imidazole-4-acetate + NADH + H+ (R04065, EC 1.2.1.3). Catalysed by aldehyde dehydrogenase (NAD+): DCMF_09045.

This pathway is Histidine metabolism - Candidatus Formimonas warabiya.
KEGG pathway fwa00340
Class: Metabolism > Amino acid metabolism

Modules complete in this genome:
  Histidine degradation, histidine => N-formiminoglutamate => glutamate (M00045)
